MapMan bin: Cell division > meiotic recombination > meiotic crossover > class II interference-insensitive crossover pathway > MUS81-independent pathway
Species: Physcomitrium patens
Database: MapMan bin assignment (MapMan store resource 542)
Identifier: 13.3.5.2.2
Parent bin: Cell division > meiotic recombination > meiotic crossover > class II interference-insensitive crossover pathway
Child terms with annotated genes: Cell division > meiotic recombination > meiotic crossover > class II interference-insensitive crossover pathway > MUS81-independent pathway > endonuclease (FAN1) (1); Cell division > meiotic recombination > meiotic crossover > class II interference-insensitive crossover pathway > MUS81-independent pathway > meiotic crossover formation factor (FANCD2) (1); Cell division > meiotic recombination > meiotic crossover > class II interference-insensitive crossover pathway > MUS81-independent pathway > crosslink repair helicase (HRQ1) (4)

Cell division > meiotic recombination > meiotic crossover > class II interference-insensitive crossover pathway > MUS81-independent pathway > endonuclease (FAN1) (1):
pp3c5_2670v3.1

Cell division > meiotic recombination > meiotic crossover > class II interference-insensitive crossover pathway > MUS81-independent pathway > meiotic crossover formation factor (FANCD2) (1):
- pp3c3_20180v3.1

Cell division > meiotic recombination > meiotic crossover > class II interference-insensitive crossover pathway > MUS81-independent pathway > crosslink repair helicase (HRQ1) (4):
- pp3c5_22230v3.1
- pp3c7_15450v3.1
- pp3c7_15456v3.1
- pp3s405_10v3.1
